Pathway: Mycolic acid biosynthesis - Nibribacter ruber
KEGG pathway nib00074
Organism: Nibribacter ruber (Prokaryotes > Bacteria > Bacteroidota > Nibribacter)
Derived from the reference map by orthology, which does not show that the pathway is active here.
Class: Metabolism > Lipid metabolism

Reactions:
  Malonyl-CoA + Acyl-carrier protein => Malonyl-[acyl-carrier protein]. Malonyl-CoA + Acyl-carrier protein <=> CoA + Malonyl-[acyl-carrier protein] (R01626, EC 2.3.1.39). Catalysed by [acyl-carrier-protein] S-malonyltransferase: fabD (GU926_05310).

Other genes on the map:
  GU926_14375: acyl carrier protein [K02078]
  GU926_16890: acyl carrier protein [K02078]
  GU926_18245: acyl carrier protein [K02078]
  GU926_07565: acyl-ACP desaturase [K03921; EC 1.14.19.2, 1.14.19.11, 1.14.19.26]
